One subsystem of EMBL GEMs Denitrobacterium detoxificans NPOH1, a genome-scale metabolic model of Denitrobacterium detoxificans NPOH1: 20 reactions and 19 genes.
The model file names no subsystems; reactions are grouped by the subsystem or pathway that their identifiers have in BiGG, VMH, KEGG or MetaCyc, so a group may be only a fragment of its pathway.

- L-Aspartate + GTP + IMP → N6-(1,2-Dicarboxyethyl)-AMP + GDP + 2 H+ + Phosphate in the cytosol. Adenylosuccinate synthase (EC 6.3.4.4), encoded by WP_066660626.1.
- N6-(1,2-Dicarboxyethyl)-AMP ⇌ AMP + Fumarate in the cytosol. Adenylsuccinate lyase (EC 4.3.2.2), encoded by WP_066660028.1.
- (S)-2-[5-Amino-1-(5-phospho-D-ribosyl)imidazole-4-carboxamido]succinate ⇌ 5-Amino-1-(5-Phospho-D-ribosyl)imidazole-4-carboxamide + Fumarate in the cytosol. Adenylosuccinate lyase (EC 4.3.2.2), encoded by WP_066660028.1.
- 10-Formyltetrahydrofolate + 5-Amino-1-(5-Phospho-D-ribosyl)imidazole-4-carboxamide ⇌ 5-Formamido-1-(5-phospho-D-ribosyl)imidazole-4-carboxamide + 5,6,7,8-Tetrahydrofolate in the cytosol. Phosphoribosylaminoimidazolecarboxamide formyltransferase (EC 2.1.2.3), encoded by WP_066660889.1.
- H2O + IMP ⇌ 5-Formamido-1-(5-phospho-D-ribosyl)imidazole-4-carboxamide in the cytosol. IMP cyclohydrolase (EC 3.5.4.10), encoded by WP_066660889.1.
- 10-Formyltetrahydrofolate + N1-(5-Phospho-D-ribosyl)glycinamide ⇌ N2-Formyl-N1-(5-phospho-D-ribosyl)glycinamide + H+ + 5,6,7,8-Tetrahydrofolate in the cytosol. Phosphoribosylglycinamide formyltransferase (EC 2.1.2.2), encoded by WP_066660882.1.
- ATP + N2-Formyl-N1-(5-phospho-D-ribosyl)glycinamide + L-Glutamine + H2O → ADP + 2-(Formamido)-N1-(5-phospho-D-ribosyl)acetamidine + L-Glutamate + H+ + Phosphate in the cytosol. Phosphoribosylformylglycinamidine synthase (EC 6.3.5.3), encoded by WP_066660111.1.
- ATP + 2-(Formamido)-N1-(5-phospho-D-ribosyl)acetamidine → ADP + 5-amino-1-(5-phospho-D-ribosyl)imidazole + 2 H+ + Phosphate in the cytosol. Phosphoribosylaminoimidazole synthase (EC 6.3.3.1), encoded by WP_066660879.1.
- L-Aspartate + Carbamoyl phosphate → N-Carbamoyl-L-aspartate + H+ + Phosphate in the cytosol. Aspartate carbamoyltransferase (EC 2.1.3.2), encoded by WP_066662681.1.
- (S)-Dihydroorotate + H2O ⇌ N-Carbamoyl-L-aspartate + H+ in the cytosol. Dihydroorotase (EC 3.5.2.3), encoded by WP_066662675.1.
- ATP + L-Glutamine + H2O + UTP → ADP + CTP + L-Glutamate + 2 H+ + Phosphate in the cytosol. CTP synthase (glutamine) (EC 6.3.4.2), encoded by WP_066663163.1.
- (S)-Dihydroorotate + Menaquinone 8 → Menaquinol 8 + Orotate in the cytosol. Dihydroorotic acid (menaquinone-8), encoded by WP_066662654.1 and WP_066662657.1.
- Orotidine 5'-phosphate + Diphosphate ⇌ Orotate + 5-Phospho-alpha-D-ribose 1-diphosphate in the cytosol. Orotate phosphoribosyltransferase (EC 2.4.2.10), encoded by WP_066661930.1.
- L-Glutamine + H2O + 5-Phospho-alpha-D-ribose 1-diphosphate → L-Glutamate + Diphosphate + 5-Phospho-beta-D-ribosylamine in the cytosol. Glutamine phosphoribosyldiphosphate amidotransferase (EC 2.4.2.14), encoded by WP_066660876.1.
- ATP + Glycine + 5-Phospho-beta-D-ribosylamine ⇌ ADP + N1-(5-Phospho-D-ribosyl)glycinamide + H+ + Phosphate in the cytosol. Phosphoribosylglycinamide synthase (EC 6.3.4.13), encoded by WP_066660628.1.
- H2O + IMP + NAD+ → H+ + NADH + Xanthosine 5'-phosphate in the cytosol. IMP dehydrogenase (EC 1.1.1.205), encoded by WP_066660510.1.
- ATP + Ammonium + Xanthosine 5'-phosphate → AMP + GMP + 2 H+ + Diphosphate in the cytosol. GMP synthase (EC 6.3.5.2), encoded by WP_066661427.1.
- ATP + L-Glutamine + H2O + Xanthosine 5'-phosphate → AMP + L-Glutamate + GMP + 2 H+ + Diphosphate in the cytosol. GMP synthase (EC 6.3.5.2), encoded by WP_066661427.1.
- H+ + Orotidine 5'-phosphate → CO2 + UMP in the cytosol. Orotidine-5'-phosphate decarboxylase (EC 4.1.1.23), encoded by WP_066662650.1.
- 5-amino-1-(5-phospho-D-ribosyl)imidazole-4-carboxylate + L-Aspartate + ATP → (S)-2-[5-Amino-1-(5-phospho-D-ribosyl)imidazole-4-carboxamido]succinate + ADP + H+ + Phosphate in the cytosol. Phosphoribosylaminoimidazolesuccinocarboxamide synthase (EC 6.3.2.6), encoded by WP_066659987.1 or WP_066660587.1.

Genes: WP_066660028.1, WP_066660626.1, WP_066660889.1, WP_066662681.1, WP_066663163.1, WP_066662654.1, WP_066662657.1, WP_066662675.1, WP_066660882.1, WP_066660876.1, WP_066661427.1, WP_066660510.1, WP_066662650.1, WP_066661930.1, WP_066660628.1, WP_066660879.1, WP_066659987.1, WP_066660587.1, WP_066660111.1

Subsystem: Purine and Pyrimidine Biosynthesis